One subsystem of EMBL GEMs Bacillus alkalitelluris 10368, a genome-scale metabolic model of Bacillus alkalitelluris 10368: 10 reactions and 14 genes.
The model file names no subsystems; reactions are grouped by the subsystem or pathway that their identifiers have in BiGG, VMH, KEGG or MetaCyc, so a group may be only a fragment of its pathway.

- Glycerol 3-phosphate + Ubiquinone-8 => Dihydroxyacetone phosphate + Ubiquinol-8 in the cytosol. Glycerol-3-phosphate dehydrogenase (ubiquinone-8), encoded by WP_088074108.1.
- Glycerol 3-phosphate + Menaquinone 8 => Dihydroxyacetone phosphate + Menaquinol 8 in the cytosol. Glycerol-3-phosphate dehydrogenase (menaquinone-8), encoded by WP_088074108.1.
- 2-Demethylmenaquinone 8 + Glycerol 3-phosphate => 2-Demethylmenaquinol 8 + Dihydroxyacetone phosphate in the cytosol. Glycerol-3-phosphate dehydrogenase (demethylmenaquinone-8) (EC 1.1.99.5), encoded by WP_088074108.1.
- H+ + Menaquinone 8 + NADH => Menaquinol 8 + NAD+ in the cytosol. NADH dehydrogenase (menaquinone-8 & 0 protons), encoded by WP_088076792.1.
- H+ + NADPH + Ubiquinone-8 => NADP+ + Ubiquinol-8 in the cytosol. NADPH Quinone Reductase (Ubiquinone-8), encoded by WP_088074268.1.
- H+ + Menaquinone 8 + NADPH => Menaquinol 8 + NADP+ in the cytosol. NADPH Quinone Reductase (Menaquinone-8), encoded by WP_088076792.1.
- 5 H+ + 3 NADH + Nitrite => 2 H2O + 3 NAD+ + Ammonium in the cytosol. Nitrite Reductase (NADH) (EC 1.7.1.4), encoded by WP_088074186.1 and WP_088074188.1.
- H+ + NADPH + Ubiquinone => NADP+ + Ubiquinol in the cytosol. QRr, encoded by WP_088075344.1.
- FADH2 + Ubiquinone-8 => FAD + Ubiquinol-8 in the cytosol. Succinate dehyrdogenase, encoded by WP_088076139.1 and WP_088076140.1 and WP_088076141.1.
- H+ + NADPH + Oxidized thioredoxin => NADP+ + Reduced thioredoxin in the cytosol. Thioredoxin reductase (NADPH) (EC 1.8.1.9), encoded by WP_088073644.1 or WP_088075061.1 or WP_088076363.1 or WP_088076467.1 or WP_088077274.1.

Subsystem: Oxidative Phosphorylation